Target: Prkca
Organism: Mus musculus (translated from human by orthology)
Evidence: text mining, prediction, high-throughput screens or automatic expansion of pathway diagrams; not curated as such by hand
Identifier: P20444
Protein name: Protein kinase C alpha type

Text-mined or predicted regulation:
1. Phosphorylation at Ser226 by Stk4 [Sparser; PMID 26414765]
2. Phosphorylation at Thr228 by Stk4 [Sparser; PMID 26414765]
3. Phosphorylation at Thr497 by Pdpk1 [Reactome]
4. Phosphorylation at Thr638 by Tnf [REACH; PMID 24616552]; Prkcz [Reactome]; Prkcb [Reactome]; Prkcd [Reactome]
5. Phosphorylation at Ser657 by Rictor [REACH; PMID 15268862, 21190521]; Prf1 [REACH; PMID 21948261]; Il17a [Sparser; PMID 30683702]; Prkcb [Reactome]; Prkcd [Reactome]